Selenocompound metabolism - Varanus komodoensis (Komodo dragon)
KEGG pathway vko00450
Organism: Varanus komodoensis (Komodo dragon) (Eukaryotes > Animals > Reptiles > Squamata)
Projected from a reference pathway through KEGG orthologs, so not all of it need apply to this organism.
Class: Metabolism > Metabolism of other amino acids

[Reactions]
L-Selenocysteine => L-Alanine + Hydrogen selenide. L-Selenocysteine + Reduced acceptor <=> Hydrogen selenide + L-Alanine + Acceptor (R03599, EC 4.4.1.16). Catalysed by selenocysteine lyase: SCLY (123025962).
Hydrogen selenide => Selenophosphoric acid. ATP + Hydrogen selenide + H2O <=> AMP + Selenophosphoric acid + Orthophosphate (R03595, EC 2.7.9.3). Catalysed by selenide, water dikinase: SEPHS1 (123020001), 123030005.
O-Phosphoseryl-tRNA(Sec) + Selenophosphoric acid => L-Selenocysteinyl-tRNA(Sec). O-Phosphoseryl-tRNA(Sec) + Selenophosphoric acid + H2O <=> L-Selenocysteinyl-tRNA(Sec) + 2 Orthophosphate (R08224, EC 2.9.1.2). Catalysed by O-phospho-L-seryl-tRNASec:L-selenocysteinyl-tRNA synthase: SEPSECS (123017093).
Selenate => Adenylyl selenate. ATP + Selenate <=> Diphosphate + Adenylyl selenate (R04929, EC 2.7.7.4). Catalysed by 3'-phosphoadenosine 5'-phosphosulfate synthase: PAPSS2 (123018464), PAPSS1 (123022982).
Se-Methyl-L-selenocysteine => Methaneselenol. Se-Methyl-L-selenocysteine + H2O <=> Pyruvate + Ammonia + Methaneselenol (R09366, EC 4.4.1.1, 4.4.1.13). Catalysed by kynurenine---oxoglutarate transaminase / cysteine-S-conjugate beta-lyase / glutamine---phenylpyruvate transaminase: KYAT3 (123024475), KYAT1 (123035177); cystathionine gamma-lyase: CTH (123028640).
Se-Methyl-L-selenocysteine => Methylselenopyruvate. Se-Methyl-L-selenocysteine + 4-Methylthio-2-oxobutanoic acid <=> Methylselenopyruvate + L-Methionine (R09373, EC 2.6.1.-). Catalysed by kynurenine---oxoglutarate transaminase / cysteine-S-conjugate beta-lyase / glutamine---phenylpyruvate transaminase: KYAT3, KYAT1.
L-Selenocystathionine => Selenohomocysteine. L-Selenocystathionine + H2O <=> Selenohomocysteine + Ammonia + Pyruvate (R04941, EC 4.4.1.13). Catalysed by kynurenine---oxoglutarate transaminase / cysteine-S-conjugate beta-lyase / glutamine---phenylpyruvate transaminase: KYAT3, KYAT1.
Selenohomocysteine => L-Selenomethionine. Selenohomocysteine + 5-Methyltetrahydropteroyltri-L-glutamate <=> L-Selenomethionine + Tetrahydropteroyltri-L-glutamate (R09365, EC 2.1.1.13). Catalysed by 5-methyltetrahydrofolate--homocysteine methyltransferase: MTR (123018081).
L-Selenomethionine => Methaneselenol. L-Selenomethionine + H2O <=> Methaneselenol + Ammonia + 2-Oxobutanoate (R04770, EC 4.4.1.1). Catalysed by cystathionine gamma-lyase: CTH.
L-Selenomethionine => Selenomethionyl-tRNA(Met). ATP + L-Selenomethionine + tRNA(Met) <=> AMP + Diphosphate + Selenomethionyl-tRNA(Met) (R04773, EC 6.1.1.10). Catalysed by methionyl-tRNA synthetase: MARS2 (123021914), MARS1 (123029779).
Selenite => Hydrogen selenide. Hydrogen selenide + 3 NADP+ + 3 H2O <=> Selenite + 3 NADPH + 5 H+ (R03596, EC 1.8.1.9). Catalysed by thioredoxin reductase (NADPH): TXNRD2 (123028548), TXNRD1 (123028833), TXNRD3 (123034071).
L-Seryl-tRNA(Sec) => O-Phosphoseryl-tRNA(Sec). L-Seryl-tRNA(Sec) + ATP <=> O-Phosphoseryl-tRNA(Sec) + ADP (R08223, EC 2.7.1.164). Catalysed by O-phosphoseryl-tRNA(Sec) kinase: PSTK (123031111).
Methylselenic acid => Methaneselenol. 2 NADPH + 2 H+ + Methylselenic acid <=> 2 NADP+ + 2 H2O + Methaneselenol (R09372, EC 1.8.1.9). Catalysed by thioredoxin reductase (NADPH): TXNRD2, TXNRD1, TXNRD3.
